Organism: Homo sapiens
Evidence: text mining, prediction, high-throughput screens or automatic expansion of pathway diagrams; not curated as such by hand

Text-mined or predicted regulation:
Transcription factors without a cited paper, each regulates transcription of [this gene product]: CEBPA, CTCF, ETS1, FOS, RUNX1 [PAZAR, DoRothEA confidence D]; EBF1 [ENCODE-proximal, ReMap, DoRothEA confidence D]; MEF2C, PAX5, RBPJ, STAT5A, USF2, ZBED1 [ReMap, DoRothEA confidence D]; POU2F2 [ARACNe-GTEx, ReMap, DoRothEA confidence C]

Target: PIK3R6
Identifier: Q5UE93
Protein name: Phosphoinositide 3-kinase regulatory subunit 6